Organism: Glycine max
Source: MapMan bin assignment (MapMan store resource 533)

Cleavage factor (2):
LOC100818525, LOC100775513

Polynucleotide kinase (4):
LOC100775314, LOC100818579, LOC100818392, LOC100793271

Processing factor (2):
LOC100815996 LOC100780739

MapMan bin: Protein biosynthesis > ribosome biogenesis > rRNA biosynthesis > ITS2 rRNA removal
Identifier: 17.1.1.9
Parent bin: Protein biosynthesis > ribosome biogenesis > rRNA biosynthesis
Child terms with annotated genes: Protein biosynthesis > ribosome biogenesis > rRNA biosynthesis > ITS2 rRNA removal > pre-rRNA cleavage factor (LAS1) (2); Protein biosynthesis > ribosome biogenesis > rRNA biosynthesis > ITS2 rRNA removal > polynucleotide kinase (GRC3) (4); Protein biosynthesis > ribosome biogenesis > rRNA biosynthesis > ITS2 rRNA removal > rRNA processing factor (APUM24) (2)
